Enzyme: Prkca (part 2 of 2)
Organism: Rattus norvegicus (translated from human by orthology)
Modification: phosphorylation

Substrates and sites (the sources may list a subunit or partner of the modifying enzyme):
1. Mark2: Thr539 [HPRD, KEA, PhosphoSite, phosphoELM; PMID 15324659]
2. Mat1a: Thr342 [PhosphoSite]
3. Mbp: Ser8 [SIGNOR; PMID 2413024]; Ser13 [SIGNOR; PMID 2413024]; Ser20 [HPRD; PMID 2413024]; Ser57 [SIGNOR; PMID 2413024]; Ser139 [SIGNOR; PMID 2413024]; Ser156 [SIGNOR; PMID 2413024]; Ser176 [SIGNOR; PMID 2413024]; Ser186 [SIGNOR; PMID 2413024]
4. Met: Ser986 [SIGNOR; PMID 8294430]; Ser986 [KEA, PhosphoSite, SIGNOR; PMID 15075332, 17570479, 8294430, 94124523]
5. Mmp2: Ser160 [PhosphoSite]; Thr250 [PhosphoSite]; Ser365 [PhosphoSite]; Thr377 [PhosphoSite]; Thr378 [PhosphoSite]
6. Myf6: Thr99 [PhosphoSite]; Ser220 [PhosphoSite]; Ser221 [PhosphoSite]
7. Myh9: Ser1917 [BEL-Large-Corpus, KEA, PhosphoNetworks, PhosphoSite, phosphoELM; PMID 1899200, 91113708, 9545325, 15212693]
8. Myl9: Thr10 [SIGNOR; PMID 22136066]; Ser20 [PhosphoSite]
9. Myod1: Thr115 [SIGNOR; PMID 1335366]
10. NP+001258032: Ser71 [PhosphoSite]
11. Ncf1: Ser304 [KEA, PhosphoNetworks, PhosphoSite, Reactome, SIGNOR, phosphoELM; PMID 11145703, 12056906, 12734380, 17570479, 7520867, 8089108, 8626435, 94375440]; Ser304 [SIGNOR; PMID 12056906]; Thr305 [SIGNOR; PMID 12056906]; Ser316 [KEA, PhosphoNetworks, PhosphoSite, SIGNOR, phosphoELM; PMID 11145703, 12056906, 8626435, 96198102]; Ser316 [SIGNOR; PMID 12056906]; Ser321 [KEA, PhosphoNetworks, PhosphoSite, Reactome, SIGNOR, phosphoELM; PMID 12056906, 7520867, 8089108, 8626435, 94375440]; Ser321 [SIGNOR; PMID 12056906]; Ser329 [KEA, PhosphoNetworks, PhosphoSite, Reactome, SIGNOR, phosphoELM; PMID 12056906, 12734380, 17570479, 7520867, 8089108, 8626435, 94375440]; Ser329 [SIGNOR; PMID 12056906]; Ser349 [PhosphoSite, Reactome, phosphoELM; PMID 8626435]; Ser369 [SIGNOR; PMID 12056906]; Ser370 [KEA, PhosphoSite, SIGNOR, phosphoELM; PMID 12056906, 8626435, 9857051]; Thr378 [SIGNOR; PMID 12056906]; Ser380 [KEA, PhosphoNetworks, PhosphoSite, SIGNOR, phosphoELM; PMID 12056906, 94375440]
12. Nfe2l2: Ser40 [PhosphoSite, SIGNOR; PMID 12198130]; Ser40 [HPRD, KEA, PhosphoSite, SIGNOR, phosphoELM; PMID 12947090, 17570479, 12198130]
13. Nherf1: Ser77 [PhosphoSite]; Ser337 [PhosphoNetworks, PhosphoSite]; Ser338 [PhosphoNetworks, PhosphoSite]
14. Nos1: Ser847 [HPRD, KEA; PMID 10400690, 10874031, 12630910, 1375933]
15. Nos3: Thr494 [SIGNOR; PMID 24379783]; Thr494 [PhosphoSite, REACH, SIGNOR, Sparser, phosphoELM; PMID 21797845, 24379783, 24612481, 25020117, 25814956, 27191895, 28833096]
16. Nphs1: Thr1133 [SIGNOR; PMID 21321125]; Thr1138 [SIGNOR; PMID 21321125]
17. Nr1h4: Ser132 [SIGNOR; PMID 18755856]; Ser151 [SIGNOR; PMID 18755856]
18. Nrgn: Ser36 [SIGNOR; PMID 8080473]; Ser36 [HPRD, KEA, PhosphoSite, SIGNOR, phosphoELM; PMID 8080473]
19. Ocln: Ser340 [SIGNOR; PMID 11502742]; Ser340 [HPRD, KEA, PhosphoSite, SIGNOR, phosphoELM; PMID 11502742, 17570479]
20. Oprd1: Ser344 [HPRD, KEA, SIGNOR, phosphoELM; PMID 11085981, 17570479]
21. Oprm1: Thr370 [PhosphoSite]
22. Pa2g4: Ser360 [HPRD, PhosphoSite]; Ser363 [SIGNOR; PMID 11325528]; Ser363 [HPRD, KEA, PhosphoSite, SIGNOR; PMID 11325528, 20068231]; Thr366 [SIGNOR; PMID 11325528]; Thr366 [HPRD, KEA, PhosphoSite, SIGNOR; PMID 11325528]
23. Pacsin2: Ser313 [PhosphoSite, REACH; PMID 31801866]
24. Pam: Ser822 [HPRD, KEA; PMID 18669648, 8530412]; Ser827 [KEA; PMID 8530412]; Ser843 [HPRD, KEA; PMID 18669648, 8530412]; Ser848 [KEA; PMID 8530412]; Ser861 [HPRD, KEA; PMID 18669648, 8530412]; Ser868 [KEA; PMID 8530412]; Ser932 [HPRD, KEA, PhosphoSite, phosphoELM; PMID 18669648, 8530412]; Ser937 [HPRD, KEA, phosphoELM; PMID 8530412]; Ser937 [PhosphoSite]
25. Pde3a: Ser292 [PhosphoSite]; Ser492 [HPRD, PhosphoSite, SIGNOR; PMID 19261611]
26. Pdha1: Tyr301 [KEA; PMID 8702975, 9855018]
27. Pea15: Ser104 [SIGNOR; PMID 15917297]; Ser104 [HPRD, KEA, PhosphoSite, SIGNOR, phosphoELM; PMID 17287340, 19651622, 20068231, 9721757, 15917297]
28. Pebp1: Ser153 [HPRD, KEA, PhosphoNetworks, PhosphoSite, phosphoELM; PMID 12551925, 14654844, 20068231, 20166139]; Ser153 [PhosphoSite]
29. Pfkfb2: Thr478 [SIGNOR; PMID 1322130]
30. Pfkfb3: Ser461 [HPRD, PhosphoSite, phosphoELM]; Ser490 [HPRD, PhosphoSite, phosphoELM]
31. Phb2: Ser39 [PhosphoSite, REACH, SIGNOR, Sparser; PMID 28555617]
32. Pip5k1b: Ser413 [SIGNOR; PMID 23909401]
33. Pitpna: Thr59 [PhosphoSite]; Ser166 [KEA, PhosphoSite, phosphoELM; PMID 15322105]; Ser166 [PhosphoSite]
34. Pitpnb: Ser165 [KEA; PMID 11953429]; Ser262 [KEA; PMID 11953429]
35. Plcb1: Ser887 [SIGNOR; PMID 11278470]; Ser887 [HPRD, KEA, PhosphoSite, REACH, SIGNOR, phosphoELM; PMID 11278470, 17570479, 9349568, 21338571]
36. Plcb3: Ser1105 [PhosphoSite, SIGNOR; PMID 9660757]; Ser1105 [HPRD, KEA, PhosphoSite, SIGNOR, phosphoELM; PMID 10893237, 11278298, 15302935, 9660757]
37. Plcg1: Ser1248 [KEA, PhosphoSite, SIGNOR, phosphoELM; PMID 1370476, 8885868]; Ser1248 [SIGNOR; PMID 1370476]
38. Pld1: Ser2 [PhosphoSite]; Ser2 [HPRD, KEA, NCI-PID, PhosphoSite, SIGNOR; PMID 10441128, 12429840, 9989263]; Thr147 [PhosphoSite, SIGNOR; PMID 10441128]; Thr147 [HPRD, KEA, NCI-PID, PhosphoSite, REACH, SIGNOR; PMID 10441128, 17570479, 12429840, 22609963, 9989263]; Ser561 [PhosphoSite, SIGNOR; PMID 10441128]; Ser561 [HPRD, KEA, NCI-PID, PhosphoSite, SIGNOR; PMID 10441128, 17570479, 12429840, 9989263]
39. Pld2: Ser243 [SIGNOR; PMID 15979581]; Thr252 [SIGNOR; PMID 15979581]
40. Plek: Ser113 [SIGNOR; PMID 7559487]; Ser117 [BEL-Large-Corpus, HPRD, KEA, PhosphoNetworks, PhosphoSite, SIGNOR, phosphoELM; PMID 17570479, 7559487, 8615792, 96007467, 15212693]; Ser117 [SIGNOR; PMID 7559487, 8615792]
41. Podxl: Ser415 [PhosphoSite]
42. Polb: Ser44 [PhosphoSite]; Ser55 [PhosphoSite]
43. Ppara: Ser179 [PhosphoSite]
44. Ppp1ca: Ser325 [KEA; PMID 9399575]
45. Ppp1r14a: Thr38 [BEL-Large-Corpus, HPRD, KEA, PhosphoNetworks, PhosphoSite, SIGNOR, phosphoELM; PMID 15003508, 11287002, 12030846, 12563012, 12604330, 15184667, 15665049, 15212693, 32471307]; Thr38 [SIGNOR; PMID 32471307]
46. Ppp1r14d: Thr59 [KEA, PhosphoNetworks, PhosphoSite, phosphoELM; PMID 12974676]
47. Ppp1r1a: Ser67 [KEA, PhosphoSite, REACH, phosphoELM; PMID 14966518, 21447388, 22143928, 22777184, 26617522, 28077320]
48. Ppp2r5a: Ser41 [HPRD, PhosphoSite, SIGNOR, phosphoELM; PMID 24225947]
49. Prkaa1: Ser496 [PhosphoSite, SIGNOR; PMID 27784766]
50. Prkca: Thr638 [Reactome, SIGNOR; PMID 15277524]; Thr638 [SIGNOR; PMID 15277524]; Ser657 [HPRD, KEA, PhosphoSite, Reactome, SIGNOR, phosphoELM; PMID 10339425, 12162751, 8856079, 15277524]; Ser657 [PhosphoSite, SIGNOR; PMID 15277524]
51. Prkce: Ser368 [HPRD, PhosphoSite]
52. Prkd1: Ser744 [BEL-Large-Corpus, HPRD, KEA, PhosphoNetworks, PhosphoSite, SIGNOR, phosphoELM; PMID 10867018, 11741879, 11948398, 15024053, 15383279, 17570479, 10197446, 15212693]; Ser744 [SIGNOR; PMID 10197446]; Ser748 [BEL-Large-Corpus, HPRD, KEA, PhosphoNetworks, PhosphoSite, SIGNOR, phosphoELM; PMID 10867018, 11741879, 11948398, 15024053, 15383279, 17570479, 10197446, 15212693]; Ser748 [SIGNOR; PMID 10197446]
53. Prkd2: Ser707 [SIGNOR; PMID 12058027]; Ser707 [HPRD, KEA, PhosphoSite, SIGNOR, phosphoELM; PMID 12058027]; Ser711 [SIGNOR; PMID 12058027]; Ser711 [HPRD, KEA, PhosphoSite, SIGNOR, phosphoELM; PMID 12058027]
54. Psen1: Ser347 [HPRD, KEA, PhosphoSite, SIGNOR, phosphoELM; PMID 14576165]; Ser347 [SIGNOR; PMID 14576165]
55. Ptgir: Ser356 [SIGNOR; PMID 9722557]
56. Ptpn1: Ser380 [HPRD, KEA, PhosphoNetworks, PhosphoSite, phosphoELM; PMID 17570479, 8491187, 93259136, 9600099]
57. Ptpn12: Ser434 [BEL-Large-Corpus, HPRD, KEA, PhosphoSite, SIGNOR, phosphoELM; PMID 18669648, 18767875, 19651622, 20068231, 7520867, 7909431, 94349924, 15212693]
58. Ptpn6: Ser593 [SIGNOR; PMID 15269224]
59. Ptprc: Ser1009 [HPRD, PhosphoSite, phosphoELM]
60. Q6LED0: Thr7 [PhosphoSite]
61. Raf1: Ser43 [SIGNOR; PMID 7935389]; Ser43 [HPRD, KEA, PhosphoSite, SIGNOR, phosphoELM; PMID 15664191, 7935389]; Ser233 [SIGNOR; PMID 12551925]; Ser497 [SIGNOR; PMID 12551925, 8288587]; Ser499 [SIGNOR; PMID 12551925]; Ser619 [SIGNOR; PMID 12551925]
62. Ralb: Ser198 [SIGNOR; PMID 20940393]; Ser198 [PhosphoSite, SIGNOR; PMID 20940393]
63. Rela: Ser535 [PhosphoSite]
64. Ret: Thr676 [PhosphoSite]
65. Rgs19: Ser24 [HPRD, KEA, PhosphoSite, phosphoELM; PMID 10760275, 10993892]; Thr201 [HPRD, KEA, PhosphoSite, phosphoELM; PMID 10993892, 17570479]
66. Rgs7: Ser434 [HPRD, KEA, PhosphoSite, phosphoELM; PMID 12077120]
67. Rho: Ser334 [SIGNOR; PMID 9099669]; Ser334 [HPRD, KEA, SIGNOR, phosphoELM; PMID 11498053, 11910029, 8617805, 9099669, 12809555]; Thr336 [SIGNOR; PMID 9099669]; Thr336 [HPRD, KEA, SIGNOR; PMID 9099669]; Ser338 [SIGNOR; PMID 11910029, 9099669]; Ser338 [KEA, SIGNOR; PMID 12809555, 11910029, 9099669]; Ser343 [SIGNOR; PMID 11910029, 9099669]
68. Rpl10: Ser137 [HPRD, KEA; PMID 12138090, 9016777]; Ser168 [SIGNOR; PMID 9016777]; Ser168 [HPRD, KEA, SIGNOR; PMID 12138090, 9016777]
69. Rps6ka1: Ser363 [KEA; PMID 9430688]
70. Rrad: Ser212 [SIGNOR; PMID 9677319]; Ser255 [SIGNOR; PMID 9677319]; Ser271 [SIGNOR; PMID 9677319]; Ser288 [SIGNOR; PMID 9677319]; Ser297 [SIGNOR; PMID 9677319]
71. Sdc2: Ser187 [PhosphoSite, SIGNOR; PMID 9244383]; Ser187 [HPRD, KEA, PhosphoSite, SIGNOR, phosphoELM; PMID 19901323, 9244383]; Ser188 [PhosphoSite, SIGNOR; PMID 9244383]; Ser188 [HPRD, KEA, PhosphoSite, SIGNOR, phosphoELM; PMID 19901323, 9244383]
72. Sdc4: Ser183 [SIGNOR; PMID 11916978]; Ser183 [HPRD, KEA, PhosphoSite, SIGNOR, phosphoELM; PMID 11916978, 12377772, 9556568]
73. Sh2b1: Ser161 [PhosphoSite]; Ser165 [PhosphoSite]
74. Shc1: Ser29 [SIGNOR; PMID 12052829]; Ser139 [HPRD, KEA, PhosphoSite, SIGNOR, phosphoELM; PMID 12052829, 17924679, 18669648, 19651622]
75. Shoc2: Thr71 [PhosphoSite, SIGNOR; PMID 29383184]; Ser297 [PhosphoSite, SIGNOR; PMID 29383184]
76. Slc18a3: Ser480 [PhosphoSite]
77. Slc6a2: Thr208 [PhosphoSite]; Ser209 [PhosphoSite]
78. Slc6a3: Ser7 [PhosphoSite]; Ser12 [PhosphoSite]
79. Slc6a4: Ser149 [PhosphoSite]; Ser277 [PhosphoSite]; Thr603 [PhosphoSite]
80. Slc6a9: Thr19 [KEA, SIGNOR; PMID 7595479, 21864610]; Ser239 [KEA, SIGNOR; PMID 7595479, 21864610]; Thr276 [KEA, SIGNOR; PMID 7595479, 21864610]; Thr590 [KEA, SIGNOR; PMID 7595479, 21864610]; Ser625 [KEA, SIGNOR; PMID 7595479, 21864610]
81. Snap23: Ser23 [SIGNOR; PMID 12930825]; Thr24 [HPRD, KEA, PhosphoSite, SIGNOR, phosphoELM; PMID 12930825, 19651622]; Thr24 [SIGNOR; PMID 12930825]; Ser95 [PhosphoSite]; Ser120 [PhosphoSite]; Ser160 [HPRD, KEA, PhosphoSite, SIGNOR, phosphoELM; PMID 12930825, 18578522, 20166139]; Ser160 [PhosphoSite, SIGNOR; PMID 12930825]
82. Snap25: Thr138 [PhosphoSite, SIGNOR; PMID 12459461]; Thr138 [HPRD, KEA, PhosphoSite, SIGNOR; PMID 12459461]; Ser187 [PhosphoSite, SIGNOR; PMID 12459461, 18171919]; Ser187 [HPRD, KEA, PhosphoSite, SIGNOR; PMID 12459461, 15277518, 18171919]
83. Spag1: Ser330 [SIGNOR; PMID 11517287]
84. Spn: Ser326 [HPRD, KEA, PhosphoNetworks, PhosphoSite, phosphoELM; PMID 2530225]
85. Spp1: Ser162 [KEA; PMID 8663267]
86. Src: Ser12 [SIGNOR; PMID 2996780]; Ser12 [HPRD, KEA, PhosphoSite, SIGNOR, phosphoELM; PMID 2996780, 2136766]
87. Stard3nl: Ser193 [KEA; PMID 12393907]
88. Stxbp1: Ser306 [PhosphoSite, SIGNOR; PMID 12519779]; Ser306 [HPRD, KEA, SIGNOR; PMID 12519779, 8631738]; Ser313 [PhosphoSite]; Ser313 [HPRD, KEA; PMID 12519779, 12950453, 8631738]
89. Syt1: Thr112 [PhosphoSite]
90. Tagln: Ser181 [HPRD, PhosphoSite, phosphoELM]
91. Tbxa2r: Ser331 [NCI-PID, PhosphoSite; PMID 11516166, 14530262, 17466390, 9560198, 9915793]
92. Tnni3: Ser23 [PhosphoSite]; Ser23 [HPRD, KEA, PhosphoSite, REACH, SIGNOR; PMID 11121119, 11904166, 14596793, 15134451, 8543035, 9346285, 21927813]; Ser24 [PhosphoSite, SIGNOR; PMID 11121119]; Ser24 [HPRD, KEA, PhosphoSite, SIGNOR; PMID 11121119, 11904166, 14596793, 15134451, 8543035, 9346285]; Ser40 [SIGNOR; PMID 11121119]; Ser43 [PhosphoSite, SIGNOR; PMID 15769444]; Ser43 [HPRD, KEA, PhosphoSite, SIGNOR; PMID 15134451, 2584239, 15769444]; Ser45 [PhosphoSite, SIGNOR; PMID 15769444]; Ser45 [HPRD, KEA, PhosphoSite, SIGNOR; PMID 12551921, 15134451, 2584239, 15769444]; Ser78 [SIGNOR; PMID 2584239]; Ser78 [HPRD, KEA, SIGNOR; PMID 2584239]; Thr144 [HPRD, KEA, PhosphoSite; PMID 2584239]; Ser167 [SIGNOR; PMID 11121119]; Ser200 [PhosphoSite]
93. Tnnt2: Ser191 [PhosphoSite]; Thr195 [HPRD; PMID 2584239]; Thr204 [HPRD, KEA, PhosphoSite; PMID 2584239]; Thr205 [HPRD; PMID 2584239]; Thr214 [HPRD, KEA, PhosphoSite; PMID 2584239]; Thr285 [HPRD, KEA, PhosphoSite; PMID 2584239]; Thr295 [HPRD, KEA, PhosphoSite; PMID 2584239]
94. Top2a: Ser28 [HPRD, KEA, PhosphoSite, phosphoELM; PMID 12569090, 18691976, 19007248, 19691289, 7499337, 17081983, 17570479, 96081879]
95. Tp53: Thr369 [SIGNOR; PMID 9571186]; Ser376 [HPRD, KEA, PhosphoSite, phosphoELM; PMID 1454855, 9315650]
96. Trpm2: Ser39 [PhosphoSite, REACH; PMID 24337049]
97. Trpm4: Ser1139 [SIGNOR; PMID 15590641]; Ser1146 [SIGNOR; PMID 15590641]
98. Trpv1: Ser502 [PhosphoSite]; Ser502 [HPRD, PhosphoSite]; Ser800 [PhosphoSite]; Ser800 [HPRD, PhosphoSite]
99. Trpv4: Ser162 [SIGNOR; PMID 19661060]; Thr175 [SIGNOR; PMID 19661060]; Ser189 [SIGNOR; PMID 19661060]
100. Trpv5: Ser292 [SIGNOR; PMID 17006539]; Ser647 [SIGNOR; PMID 17006539]
101. Tuba1c: Ser158 [PhosphoSite]; Ser165 [PhosphoSite]
102. Vasp: Ser154 [HPRD, PhosphoSite, Sparser, phosphoELM; PMID 14706852]
103. Vcl: Ser1033 [SIGNOR; PMID 11741957]; Ser1045 [SIGNOR; PMID 11741957]
104. Vim: Ser9 [SIGNOR; PMID 2500966]; Ser10 [SIGNOR; PMID 2500966]; Ser22 [SIGNOR; PMID 2500966]; Ser26 [SIGNOR; PMID 2500966]; Ser34 [SIGNOR; PMID 2500966]; Ser39 [SIGNOR; PMID 2500966]; Ser39 [HPRD, KEA, PhosphoSite, SIGNOR, phosphoELM; PMID 11895474, 17287340, 18669648, 18767875, 19007248, 19691289, 20058876, 20068231, 2500966, 12761892]; Ser42 [SIGNOR; PMID 2500966]; Ser51 [SIGNOR; PMID 2500966]; Ser51 [SIGNOR; PMID 2500966]; Ser66 [SIGNOR; PMID 2500966]
105. XP+008773743: Ser11916 [PhosphoSite, REACH; PMID 33295687]; Ser12037 [PhosphoSite, REACH; PMID 33295687]
106. XP+232771: Ser539 [PhosphoSite]